Iron uptake and transport in root vascular system

Organism: Oryza nivara
Source: Plant Reactome R-ONI-9025727; GO: iron ion transport (GO:0006826)

Inferred computationally, by protein orthology, from the curated rice pathway; names of forms and residue numbers follow that pathway's proteins.

Parent pathway: Response to iron deficiency

Steps (the source gives no order; links and order are inferred where one step's product is used by another), forming a cycle whose starting point here is arbitrary:

Step 1. Fe(III)-DMA influx through YSL15 membrane transporter
Reaction: Fe(III)-DMA [extracellular region] -> Fe(III)-DMA [cytosol]
Where:
  Fe(III)-DMA = complex of 2'-deoxymugineic acid, Fe3+
Next: step 2

Step 2. Export of Fe(III)-DMA from xylem cell to extracellular space
Reaction: Fe(III)-DMA [cytosol] -> Fe(III)-DMA [extracellular region]
Next: step 1, step 3, step 4

Step 3. Fe(III)-DMA influx through YSL16 membrane transporter
Reaction: Fe(III)-DMA [extracellular region] -> Fe(III)-DMA [cytosol]
Catalysed by: ONIVA04G18610 [plasma membrane], iron chelate transmembrane transporter activity
Next: step 2

Step 4. Import of Fe(III)-DMA from extracellular space to phloem cell
Reaction: Fe(III)-DMA [extracellular region] -> Fe(III)-DMA [cytosol]
Next: step 2

Step 5. Export of Fe(II)-NA from xylem cell to extracellular space
Reaction: Fe(II)-NA [cytosol] -> Fe(II)-NA [extracellular region]
Where:
  Fe(II)-NA = complex of nicotianamine, Fe2+
  nicotianamine = (S,S,S)-nicotianamine
Next: step 6

Step 6. Import of Fe(II)-NA from extracelluar space to phloem cell
Reaction: Fe(II)-NA [extracellular region] -> Fe(II)-NA [cytosol]
Catalysed by: ONIVA02G28440 [plasma membrane], iron-nicotianamine transmembrane transporter activity
Next: step 5

Step 7. Fe(II) influx through IRT1 membrane transporter
Reaction: Fe2+ [extracellular region] -> Fe2+ [cytosol]

Step 8. Fe(II) influx through IRT2 membrane transporter
Reaction: Fe2+ [extracellular region] -> Fe2+ [cytosol]
Catalysed by: ONIVA03G29840 [plasma membrane], zinc ion transmembrane transporter activity

Step 9. Fe(II) influx through NRAMP1 membrane transporter
Reaction: Fe2+ [extracellular region] -> Fe2+ [cytosol]
Catalysed by: ONIVA07G08130 [plasma membrane], iron ion transmembrane transporter activity

Step 10. Export of Fe(II) from xylem cell to extracellular space
Reaction: Fe2+ [cytosol] -> Fe2+ [extracellular region]

Step 11. Import of Fe(II) from extracellular space to phloem cell
Reaction: Fe2+ [extracellular region] -> Fe2+ [cytosol]
Catalysed by: ONIVA03G29860 [plasma membrane], zinc ion transmembrane transporter activity

Participating genes (5): ONIVA02G28440, ONIVA03G29840, ONIVA03G29860, ONIVA04G18610, ONIVA07G08130